Organism: Bradyrhizobium archetypum. Proteins placed by automatic annotation (unreviewed entries).

Sub-pathway: (S)-malate from isocitrate
Step 2 of 2: malate synthase (EC 2.3.3.9). Genes: glcB (HCN50_11255, A0A7Y4M1V2)
  glyoxylate + acetyl-CoA + H2O = (S)-malate + CoA + H(+) [RHEA:18181]

Pathway: glyoxylate cycle (carbohydrate metabolism) in Bradyrhizobium archetypum.
